N(7)-methylguanine-tRNA biosynthesis in Streptomyces showdoensis

Class: tRNA modification. Proteins placed by automatic annotation (unreviewed entries).

Member: tRNA (guanine(46)-N(7))-methyltransferase (EC 2.1.1.33). Genes: trmB (VO63_19260, A0A2P2GLC8)
  guanosine(46) in tRNA + S-adenosyl-L-methionine = N(7)-methylguanosine(46) in tRNA + S-adenosyl-L-homocysteine [RHEA:42708]
